Dimethyl Sulfoxide Electron Transfer (SMP0645454)

Organism: Providencia stuartii ATCC 25827
Category: Metabolite Pathway / Metabolic
Propagated by homology from SMP0001906

Description
The pathway can start in various spots. First step in this case starts with NADH interacting with a menaquinone oxidoreductase resulting in the release of a NADH and a hydrogen Ion, at the same time in the inner membrane a menaquinone interacts with 2 electrons and 2 hydrogen ions thus releasing a menaquinol. This allows for 4 hydrogen ions to be transferred from the cytosol to the periplasmic space. The menaquinol then interacts with a dimethyl sulfoxide reductase resulting in the release of 2 hydrogen ion and 2 electrons. At the same time dimethyl sulfoxide and 2 hydrogen ions interact with the enzyme resulting in the release of a dimethyl sulfide and a water molecule, this reaction happening in the periplasmic space. The second set of reactions starts with a hydrogen interacting with a menaquinone oxidoreductase resulting in the release of two electrons being released into the inner membrane which then react with with 2 hydrogen ion and a menaquinone to produce a menaquinol. This menaquinol then reacts with a trimethylamine N-oxide reductase following the same steps as mentioned before. The third set of reactions starts with with formate interacting with a formate dehydrogenase-O resulting in a release of carbon dioxide and a hydrogen ion, this releases 2 electrons that interact with a menaquinone and two hydrogen ions. This releases a menaquinol which then reacts with a trimethylamine N-oxide reductase following the same steps as mentioned before

Compounds and other labels in the diagram
Carbon dioxide; Dimethylsulfide; Dimethyl sulfoxide; Electron; Formic acid; Hydrogen Ion; Menaquinol 8; menaquinone-8; NAD; NADH; NAD  H+; Protein; Water